3-deoxy-D-manno-octulosonate biosynthesis in Algoriphagus locisalis

Class: Carbohydrate biosynthesis. Proteins placed by automatic annotation (unreviewed entries).

Sub-pathway: 3-deoxy-D-manno-octulosonate from D-ribulose 5-phosphate
Step 2 of 3: 3-deoxy-8-phosphooctulonate synthase (EC 2.5.1.55). Genes: kdsA (SAMN04489724_2510, A0A1I7BL35)
  D-arabinose 5-phosphate + phosphoenolpyruvate + H2O = 3-deoxy-alpha-D-manno-2-octulosonate-8-phosphate + phosphate [RHEA:14053]
